# Quorum sensing - Vulcanisaeta distributa
KEGG pathway vdi02024
Organism: Vulcanisaeta distributa (Prokaryotes > Archaea > Thermoproteota > Vulcanisaeta)
Genes are placed on KEGG's reference pathway by orthology. The organism may not use every step.
Class: Cellular Processes > Cellular community - prokaryotes

Genes
* Vdis_0228: Anthranilate synthase [K01657; EC 4.1.3.27]
* Vdis_0229: glutamine amidotransferase of anthranilate synthase [K01658; EC 4.1.3.27]
* Vdis_0557: beta-lactamase domain protein [K13075; EC 3.1.1.81]
* Vdis_0349: AMP-dependent synthetase and ligase [K01897; EC 6.2.1.3]
* Vdis_1609: extracellular solute-binding protein family 5 [K02035]
* Vdis_2050: solute binding protein-like protein [K02035]
* Vdis_1608: binding-protein-dependent transport systems inner membrane component [K02033]
* Vdis_2049: binding-protein-dependent transport systems inner membrane component [K02033]
* Vdis_1380: binding-protein-dependent transport systems inner membrane component [K02033]
* Vdis_1607: binding-protein-dependent transport systems inner membrane component [K02034]
* Vdis_1381: binding-protein-dependent transport systems inner membrane component [K02034]
* Vdis_2048: binding-protein-dependent transport systems inner membrane component [K02034]
* Vdis_1377: oligopeptide/dipeptide ABC transporter, ATPase subunit [K02031]
* Vdis_2047: oligopeptide/dipeptide ABC transporter, ATPase subunit [K02031]
* Vdis_1606: oligopeptide/dipeptide ABC transporter, ATPase subunit [K02031]
* Vdis_2046: oligopeptide/dipeptide ABC transporter, ATPase subunit [K02032]
* Vdis_1605: oligopeptide/dipeptide ABC transporter, ATPase subunit [K02032]
* Vdis_1378: oligopeptide/dipeptide ABC transporter, ATPase subunit [K02032]
* Vdis_0914: SecY protein [K03076]
* Vdis_0023: signal recognition particle-docking protein FtsY [K03110]
* Vdis_2287: GTP-binding signal recognition particle SRP54 G-domain protein [K03106; EC 3.6.5.4]
